Organism: Oryza sativa Japonica Group
Source: MapMan bin assignment (MapMan store resource 541)

Genes assigned to this bin (1):
- LOC4330159 (ATP-dependent zinc metalloprotease FTSH 7, chloroplastic-like)

MapMan bin: Protein homeostasis > proteolysis > metallopeptidase activities > FtsH endopeptidase activities > FtsH plastidial protease complexes > component FtsH7/9
Identifier: 19.4.5.8.2.2
Parent bin: Protein homeostasis > proteolysis > metallopeptidase activities > FtsH endopeptidase activities > FtsH plastidial protease complexes
